RNA processing > organelle machinery > post-transcriptional gene expression regulation > plastidial mRNA processing factor (SOT5)
Brassica napus, MapMan bin assignment (PLAZA 5.0)

Identifier: 16.11.5.10
Parent bin: RNA processing > organelle machinery > post-transcriptional gene expression regulation

Genes assigned to this bin (2):
- A09p35810
- C05p29670
